# Phosphotransferase system (PTS) - Kiritimatiella glycovorans
KEGG pathway vbl02060
Organism: Kiritimatiella glycovorans (Prokaryotes > Bacteria > Kiritimatiellota > Kiritimatiella)
Genes are placed on KEGG's reference pathway by orthology. The organism may not use every step.
Class: Environmental Information Processing > Membrane transport

## Interactions and regulation (reference wiring, genes placed by orthology)
* ptsI_1 activates ptsH_1/ptsH_2 by phosphorylation.
* ptsH_1/ptsH_2 activates fruA_2 by phosphorylation.
* Nitrogen is linked to fruA_2/fruA_1 (relation type not given).

## Genes
* ptsI_1 (L21SP4_00794): Phosphoenolpyruvate-protein phosphotransferase [K08483; EC 2.7.3.9]
* ptsH_1 (L21SP4_00014): Phosphocarrier protein HPr [K02784]
* ptsH_2 (L21SP4_00793): Phosphocarrier protein HPr [K02784]
* fruA_2 (L21SP4_00347): EIIABC-Fru [K02770, K02806; EC 2.7.1.202, 2.7.1.-]
* ptsI_2 (L21SP4_01117): Phosphoenolpyruvate-protein phosphotransferase [K08484; EC 2.7.3.9]
* fruA_1 (L21SP4_00166): EIIABC-Fru [K02806; EC 2.7.1.-]
